Organism: Bacillus spizizenii TU-B-10. Proteins placed by automatic annotation (unreviewed entries).

Sub-pathway: UDP from UMP (UMPK route)
Step 1 of 1: UMP kinase (EC 2.7.4.22). Genes: pyrH (GYO_2006, G4NSR1)
  UMP + ATP = UDP + ADP [RHEA:24400]

Sub-pathway: CTP from UDP
Step 2 of 2: CTP synthase (glutamine hydrolyzing) (EC 6.3.4.2). Genes: pyrG (GYO_4093, G4P1Y3)
  UTP + L-glutamine + ATP + H2O = CTP + L-glutamate + ADP + phosphate + 2 H(+) [RHEA:26426]
  UTP + NH4(+) + ATP = CTP + ADP + phosphate + 2 H(+) [RHEA:16597]
  L-glutamine + H2O = L-glutamate + NH4(+) [RHEA:15889]

Pathway: CTP biosynthesis via de novo pathway (pyrimidine metabolism) in Bacillus spizizenii TU-B-10.
